Organism: Hydatigera taeniaeformis. Proteins placed by automatic annotation (unreviewed entries).

Sub-pathway: selenocysteinyl-tRNA(Sec) from L-seryl-tRNA(Sec) (archaeal/eukaryal route)
Step 2 of 2: O-phospho-L-seryl-tRNA(Sec):L-selenocysteinyl-tRNA synthase (EC 2.9.1.2). Genes: TTAC_LOCUS8049 (A0A0R3X3W6)
  O-phospho-L-seryl-tRNA(Sec) + selenophosphate + H2O = L-selenocysteinyl-tRNA(Sec) + 2 phosphate [RHEA:25041]

Pathway: selenocysteinyl-tRNA(Sec) biosynthesis (aminoacyl-trna biosynthesis) in Hydatigera taeniaeformis.
